Organism: Oryza brachyantha
Source: MapMan bin assignment (PLAZA 5.0)

Genes assigned to this bin (1):
- OB08G17770

MapMan bin: Protein translocation > nucleus > nucleocytoplasmic transport > nuclear pore complex (NPC) > outer ring > scaffold nucleoporin (NUP43)
Identifier: 23.5.1.1.1.6
Parent bin: Protein translocation > nucleus > nucleocytoplasmic transport > nuclear pore complex (NPC) > outer ring
